Pathway: Fatty acid biosynthesis - Lacinutrix venerupis
KEGG pathway lvn00061
Organism: Lacinutrix venerupis (Prokaryotes > Bacteria > Bacteroidota > Lacinutrix)
Genes are placed on KEGG's reference pathway by orthology. The organism may not use every step.
Class: Metabolism > Lipid metabolism

Fatty acid biosynthesis, elongation (module M00083, complete in this genome)
(1) Acetyl-[acyl-carrier protein] + Malonyl-[acyl-carrier protein] => Acetoacetyl-[acp]. Acetyl-[acyl-carrier protein] + Malonyl-[acyl-carrier protein] <=> Acetoacetyl-[acp] + CO2 + Acyl-carrier protein (R04355, EC 2.3.1.179). Catalysed by 3-oxoacyl-[acyl-carrier-protein] synthase II: BWR22_00480.
(2) Acetoacetyl-[acp] <=> (3R)-3-Hydroxybutanoyl-[acyl-carrier protein]. (3R)-3-Hydroxybutanoyl-[acyl-carrier protein] + NADP+ <=> Acetoacetyl-[acp] + NADPH + H+ (R04533, EC 1.1.1.100). Catalysed by 3-oxoacyl-[acyl-carrier protein] reductase: BWR22_08020, BWR22_13185, BWR22_11830, BWR22_11990, BWR22_07650.
(3) (3R)-3-Hydroxybutanoyl-[acyl-carrier protein] <=> But-2-enoyl-[acyl-carrier protein]. (3R)-3-Hydroxybutanoyl-[acyl-carrier protein] <=> But-2-enoyl-[acyl-carrier protein] + H2O (R04428, EC 4.2.1.59). Catalysed by UDP-3-O-[3-hydroxymyristoyl] N-acetylglucosamine deacetylase / 3-hydroxyacyl-[acyl-carrier-protein] dehydratase: BWR22_07990.
(4) But-2-enoyl-[acyl-carrier protein] <=> Butyryl-[acp]. Butyryl-[acp] + NAD+ <=> But-2-enoyl-[acyl-carrier protein] + NADH + H+ (R04429, EC 1.3.1.9). Catalysed by enoyl-[acyl-carrier protein] reductase I: BWR22_10065; enoyl-[acyl-carrier protein] reductase II: BWR22_05905. Alternatively: Butyryl-[acp] + NADP+ <=> But-2-enoyl-[acyl-carrier protein] + NADPH + H+ (R04430, EC 1.3.1.10). Catalysed by enoyl-[acyl-carrier protein] reductase I: BWR22_10065.
(5) Butyryl-[acp] + Malonyl-[acyl-carrier protein] => 3-Oxohexanoyl-[acp]. Butyryl-[acp] + Malonyl-[acyl-carrier protein] <=> 3-Oxohexanoyl-[acp] + CO2 + Acyl-carrier protein (R04952, EC 2.3.1.179). Catalysed by 3-oxoacyl-[acyl-carrier-protein] synthase II: BWR22_00480.
(6) 3-Oxohexanoyl-[acp] <=> (3R)-3-Hydroxyhexanoyl-[acyl-carrier protein]. (3R)-3-Hydroxyhexanoyl-[acyl-carrier protein] + NADP+ <=> 3-Oxohexanoyl-[acp] + NADPH + H+ (R04953, EC 1.1.1.100). Catalysed by 3-oxoacyl-[acyl-carrier protein] reductase: BWR22_08020, BWR22_13185, BWR22_11830, BWR22_11990, BWR22_07650.
(7) (3R)-3-Hydroxyhexanoyl-[acyl-carrier protein] <=> trans-Hex-2-enoyl-[acp]. (3R)-3-Hydroxyhexanoyl-[acyl-carrier protein] <=> trans-Hex-2-enoyl-[acp] + H2O (R04954, EC 4.2.1.59). Catalysed by UDP-3-O-[3-hydroxymyristoyl] N-acetylglucosamine deacetylase / 3-hydroxyacyl-[acyl-carrier-protein] dehydratase: BWR22_07990.
(8) trans-Hex-2-enoyl-[acp] <=> Hexanoyl-[acp]. Hexanoyl-[acp] + NAD+ <=> trans-Hex-2-enoyl-[acp] + NADH + H+ (R04955, EC 1.3.1.9). Catalysed by enoyl-[acyl-carrier protein] reductase I: BWR22_10065; enoyl-[acyl-carrier protein] reductase II: BWR22_05905. Alternatively: Hexanoyl-[acp] + NADP+ <=> trans-Hex-2-enoyl-[acp] + NADPH + H+ (R04956, EC 1.3.1.10). Catalysed by enoyl-[acyl-carrier protein] reductase I: BWR22_10065.
(9) Hexanoyl-[acp] + Malonyl-[acyl-carrier protein] => 3-Oxooctanoyl-[acp]. Hexanoyl-[acp] + Malonyl-[acyl-carrier protein] <=> 3-Oxooctanoyl-[acp] + CO2 + Acyl-carrier protein (R04957, EC 2.3.1.179). Catalysed by 3-oxoacyl-[acyl-carrier-protein] synthase II: BWR22_00480.
(10) 3-Oxooctanoyl-[acp] <=> (3R)-3-Hydroxyoctanoyl-[acyl-carrier protein]. (3R)-3-Hydroxyoctanoyl-[acyl-carrier protein] + NADP+ <=> 3-Oxooctanoyl-[acp] + NADPH + H+ (R04536, EC 1.1.1.100). Catalysed by 3-oxoacyl-[acyl-carrier protein] reductase: BWR22_08020, BWR22_13185, BWR22_11830, BWR22_11990, BWR22_07650.
(11) (3R)-3-Hydroxyoctanoyl-[acyl-carrier protein] <=> trans-Oct-2-enoyl-[acp]. (3R)-3-Hydroxyoctanoyl-[acyl-carrier protein] <=> trans-Oct-2-enoyl-[acp] + H2O (R04537, EC 4.2.1.59). Catalysed by UDP-3-O-[3-hydroxymyristoyl] N-acetylglucosamine deacetylase / 3-hydroxyacyl-[acyl-carrier-protein] dehydratase: BWR22_07990.
(12) trans-Oct-2-enoyl-[acp] <=> Octanoyl-[acp]. Octanoyl-[acp] + NAD+ <=> trans-Oct-2-enoyl-[acp] + NADH + H+ (R04958, EC 1.3.1.9). Catalysed by enoyl-[acyl-carrier protein] reductase I: BWR22_10065; enoyl-[acyl-carrier protein] reductase II: BWR22_05905. Alternatively: Octanoyl-[acp] + NADP+ <=> trans-Oct-2-enoyl-[acp] + NADPH + H+ (R04959, EC 1.3.1.10). Catalysed by enoyl-[acyl-carrier protein] reductase I: BWR22_10065.
(13) Octanoyl-[acp] + Malonyl-[acyl-carrier protein] => 3-Oxodecanoyl-[acp]. Octanoyl-[acp] + Malonyl-[acyl-carrier protein] <=> 3-Oxodecanoyl-[acp] + CO2 + Acyl-carrier protein (R04960, EC 2.3.1.179). Catalysed by 3-oxoacyl-[acyl-carrier-protein] synthase II: BWR22_00480.
(14) 3-Oxodecanoyl-[acp] <=> (3R)-3-Hydroxydecanoyl-[acyl-carrier protein]. (3R)-3-Hydroxydecanoyl-[acyl-carrier protein] + NADP+ <=> 3-Oxodecanoyl-[acp] + NADPH (R04534, EC 1.1.1.100). Catalysed by 3-oxoacyl-[acyl-carrier protein] reductase: BWR22_08020, BWR22_13185, BWR22_11830, BWR22_11990, BWR22_07650.
(15) (3R)-3-Hydroxydecanoyl-[acyl-carrier protein] <=> trans-Dec-2-enoyl-[acp]. (3R)-3-Hydroxydecanoyl-[acyl-carrier protein] <=> trans-Dec-2-enoyl-[acp] + H2O (R04535, EC 4.2.1.59). Catalysed by UDP-3-O-[3-hydroxymyristoyl] N-acetylglucosamine deacetylase / 3-hydroxyacyl-[acyl-carrier-protein] dehydratase: BWR22_07990.
(16) trans-Dec-2-enoyl-[acp] <=> Decanoyl-[acp]. Decanoyl-[acp] + NAD+ <=> trans-Dec-2-enoyl-[acp] + NADH + H+ (R04961, EC 1.3.1.9). Catalysed by enoyl-[acyl-carrier protein] reductase I: BWR22_10065; enoyl-[acyl-carrier protein] reductase II: BWR22_05905. Alternatively: Decanoyl-[acp] + NADP+ <=> trans-Dec-2-enoyl-[acp] + NADPH + H+ (R04962, EC 1.3.1.10). Catalysed by enoyl-[acyl-carrier protein] reductase I: BWR22_10065.
(17) Decanoyl-[acp] + Malonyl-[acyl-carrier protein] => 3-Oxododecanoyl-[acp]. Decanoyl-[acp] + Malonyl-[acyl-carrier protein] <=> 3-Oxododecanoyl-[acp] + CO2 + Acyl-carrier protein (R04963, EC 2.3.1.179). Catalysed by 3-oxoacyl-[acyl-carrier-protein] synthase II: BWR22_00480.
(18) 3-Oxododecanoyl-[acp] <=> (3R)-3-Hydroxydodecanoyl-[acyl-carrier protein]. (3R)-3-Hydroxydodecanoyl-[acyl-carrier protein] + NADP+ <=> 3-Oxododecanoyl-[acp] + NADPH + H+ (R04964, EC 1.1.1.100). Catalysed by 3-oxoacyl-[acyl-carrier protein] reductase: BWR22_08020, BWR22_13185, BWR22_11830, BWR22_11990, BWR22_07650.
(19) (3R)-3-Hydroxydodecanoyl-[acyl-carrier protein] <=> trans-Dodec-2-enoyl-[acp]. (3R)-3-Hydroxydodecanoyl-[acyl-carrier protein] <=> trans-Dodec-2-enoyl-[acp] + H2O (R04965, EC 4.2.1.59). Catalysed by UDP-3-O-[3-hydroxymyristoyl] N-acetylglucosamine deacetylase / 3-hydroxyacyl-[acyl-carrier-protein] dehydratase: BWR22_07990.
(20) trans-Dodec-2-enoyl-[acp] <=> Dodecanoyl-[acyl-carrier protein]. Dodecanoyl-[acyl-carrier protein] + NAD+ <=> trans-Dodec-2-enoyl-[acp] + NADH + H+ (R04724, EC 1.3.1.9). Catalysed by enoyl-[acyl-carrier protein] reductase I: BWR22_10065; enoyl-[acyl-carrier protein] reductase II: BWR22_05905. Alternatively: Dodecanoyl-[acyl-carrier protein] + NADP+ <=> trans-Dodec-2-enoyl-[acp] + NADPH + H+ (R04725, EC 1.3.1.10). Catalysed by enoyl-[acyl-carrier protein] reductase I: BWR22_10065.
(21) Dodecanoyl-[acyl-carrier protein] + Malonyl-[acyl-carrier protein] => 3-Oxotetradecanoyl-[acp]. Dodecanoyl-[acyl-carrier protein] + Malonyl-[acyl-carrier protein] <=> 3-Oxotetradecanoyl-[acp] + CO2 + Acyl-carrier protein (R04726, EC 2.3.1.179). Catalysed by 3-oxoacyl-[acyl-carrier-protein] synthase II: BWR22_00480.
(22) 3-Oxotetradecanoyl-[acp] <=> (3R)-3-Hydroxytetradecanoyl-[acyl-carrier protein]. (3R)-3-Hydroxytetradecanoyl-[acyl-carrier protein] + NADP+ <=> 3-Oxotetradecanoyl-[acp] + NADPH + H+ (R04566, EC 1.1.1.100). Catalysed by 3-oxoacyl-[acyl-carrier protein] reductase: BWR22_08020, BWR22_13185, BWR22_11830, BWR22_11990, BWR22_07650.
(23) (3R)-3-Hydroxytetradecanoyl-[acyl-carrier protein] <=> trans-Tetradec-2-enoyl-[acp]. (3R)-3-Hydroxytetradecanoyl-[acyl-carrier protein] <=> trans-Tetradec-2-enoyl-[acp] + H2O (R04568, EC 4.2.1.59). Catalysed by UDP-3-O-[3-hydroxymyristoyl] N-acetylglucosamine deacetylase / 3-hydroxyacyl-[acyl-carrier-protein] dehydratase: BWR22_07990.
(24) trans-Tetradec-2-enoyl-[acp] <=> Tetradecanoyl-[acp]. Tetradecanoyl-[acp] + NAD+ <=> trans-Tetradec-2-enoyl-[acp] + NADH + H+ (R04966, EC 1.3.1.9). Catalysed by enoyl-[acyl-carrier protein] reductase I: BWR22_10065; enoyl-[acyl-carrier protein] reductase II: BWR22_05905. Alternatively: Tetradecanoyl-[acp] + NADP+ <=> trans-Tetradec-2-enoyl-[acp] + NADPH + H+ (R04967, EC 1.3.1.10). Catalysed by enoyl-[acyl-carrier protein] reductase I: BWR22_10065.
(25) Tetradecanoyl-[acp] + Malonyl-[acyl-carrier protein] => 3-Oxohexadecanoyl-[acp]. Tetradecanoyl-[acp] + Malonyl-[acyl-carrier protein] <=> 3-Oxohexadecanoyl-[acp] + CO2 + Acyl-carrier protein (R04968, EC 2.3.1.179). Catalysed by 3-oxoacyl-[acyl-carrier-protein] synthase II: BWR22_00480.
(26) 3-Oxohexadecanoyl-[acp] <=> (3R)-3-Hydroxypalmitoyl-[acyl-carrier protein]. (3R)-3-Hydroxypalmitoyl-[acyl-carrier protein] + NADP+ <=> 3-Oxohexadecanoyl-[acp] + NADPH + H+ (R04543, EC 1.1.1.100). Catalysed by 3-oxoacyl-[acyl-carrier protein] reductase: BWR22_08020, BWR22_13185, BWR22_11830, BWR22_11990, BWR22_07650.
(27) (3R)-3-Hydroxypalmitoyl-[acyl-carrier protein] <=> trans-Hexadec-2-enoyl-[acp]. (3R)-3-Hydroxypalmitoyl-[acyl-carrier protein] <=> trans-Hexadec-2-enoyl-[acp] + H2O (R04544, EC 4.2.1.59). Catalysed by UDP-3-O-[3-hydroxymyristoyl] N-acetylglucosamine deacetylase / 3-hydroxyacyl-[acyl-carrier-protein] dehydratase: BWR22_07990.
(28) trans-Hexadec-2-enoyl-[acp] <=> Hexadecanoyl-[acp]. Hexadecanoyl-[acp] + NAD+ <=> trans-Hexadec-2-enoyl-[acp] + NADH + H+ (R04969, EC 1.3.1.9). Catalysed by enoyl-[acyl-carrier protein] reductase I: BWR22_10065; enoyl-[acyl-carrier protein] reductase II: BWR22_05905. Alternatively: Hexadecanoyl-[acp] + NADP+ <=> trans-Hexadec-2-enoyl-[acp] + NADPH + H+ (R04970, EC 1.3.1.10). Catalysed by enoyl-[acyl-carrier protein] reductase I: BWR22_10065.

Fatty acid biosynthesis, initiation (module M00082, complete in this genome)
(1) Acetyl-CoA <=> Malonyl-CoA. ATP + Acetyl-CoA + HCO3- <=> ADP + Orthophosphate + Malonyl-CoA (R00742, EC 6.4.1.2). Catalysed by acetyl-CoA carboxylase, biotin carboxylase subunit: BWR22_01160; acetyl-CoA carboxylase carboxyl transferase subunit alpha: BWR22_09760; acetyl-CoA carboxylase carboxyl transferase subunit beta: BWR22_13280; acetyl-CoA carboxylase biotin carboxyl carrier protein: BWR22_01155.
(2) Malonyl-CoA => Malonyl-[acyl-carrier protein]. Malonyl-CoA + Acyl-carrier protein <=> CoA + Malonyl-[acyl-carrier protein] (R01626, EC 2.3.1.39). Catalysed by [acyl-carrier-protein] S-malonyltransferase: BWR22_13045.
(3) From the substrate of step 1: Acetyl-CoA => Acetyl-[acyl-carrier protein]. Reaction R01624. No gene is listed for this step.
(4) Acetyl-[acyl-carrier protein] + Malonyl-[acyl-carrier protein] => Acetoacetyl-[acp]. Reaction R04355 (BWR22_00480), as in step 1 of module M00083.
Alternative to steps 3-4: Acetyl-CoA + Malonyl-[acyl-carrier protein] => Acetoacetyl-[acp]. Acetyl-CoA + Malonyl-[acyl-carrier protein] <=> Acetoacetyl-[acp] + CoA + CO2 (R10707, EC 2.3.1.180). Catalysed by 3-oxoacyl-[acyl-carrier-protein] synthase III: BWR22_01150, BWR22_03345, BWR22_11160.

Further reactions
Hexadecanoic acid => Palmitoyl-CoA. ATP + Hexadecanoic acid + CoA <=> AMP + Palmitoyl-CoA + Diphosphate (R01280, EC 6.2.1.3). Catalysed by long-chain-fatty-acid---CoA ligase: BWR22_05565.
Acyl-[acyl-carrier protein] + Malonyl-[acyl-carrier protein] => 3-Oxoacyl-[acyl-carrier protein]. Acyl-[acyl-carrier protein] + Malonyl-[acyl-carrier protein] <=> 3-Oxoacyl-[acyl-carrier protein] + CO2 + Acyl-carrier protein (R02768, EC 2.3.1.179). Catalysed by 3-oxoacyl-[acyl-carrier-protein] synthase II: BWR22_00480.
3-Oxoacyl-[acyl-carrier protein] <=> (3R)-3-Hydroxyacyl-[acyl-carrier protein]. (3R)-3-Hydroxyacyl-[acyl-carrier protein] + NADP+ <=> 3-Oxoacyl-[acyl-carrier protein] + NADPH + H+ (R02767, EC 1.1.1.100). Catalysed by 3-oxoacyl-[acyl-carrier protein] reductase: BWR22_08020, BWR22_13185, BWR22_11830, BWR22_11990, BWR22_07650.
(3R)-3-Hydroxyacyl-[acyl-carrier protein] <=> trans-2,3-Dehydroacyl-[acyl-carrier protein]. (3R)-3-Hydroxyacyl-[acyl-carrier protein] <=> trans-2,3-Dehydroacyl-[acyl-carrier protein] + H2O (R10208, EC 4.2.1.59). Catalysed by UDP-3-O-[3-hydroxymyristoyl] N-acetylglucosamine deacetylase / 3-hydroxyacyl-[acyl-carrier-protein] dehydratase: BWR22_07990.
trans-2,3-Dehydroacyl-[acyl-carrier protein] <=> Acyl-[acyl-carrier protein]. Acyl-[acyl-carrier protein] + NAD+ <=> trans-2,3-Dehydroacyl-[acyl-carrier protein] + NADH + H+ (R01403, EC 1.3.1.9). Catalysed by enoyl-[acyl-carrier protein] reductase I: BWR22_10065; enoyl-[acyl-carrier protein] reductase II: BWR22_05905.
trans-2,3-Dehydroacyl-[acyl-carrier protein] <=> Acyl-[acyl-carrier protein]. Acyl-[acyl-carrier protein] + NADP+ <=> trans-2,3-Dehydroacyl-[acyl-carrier protein] + NADPH + H+ (R01404, EC 1.3.1.10). Catalysed by enoyl-[acyl-carrier protein] reductase I: BWR22_10065.
Hexadecanoyl-[acp] + Malonyl-[acyl-carrier protein] => 3-Oxostearoyl-[acp]. Hexadecanoyl-[acp] + Malonyl-[acyl-carrier protein] <=> 3-Oxostearoyl-[acp] + Acyl-carrier protein + CO2 (R07762, EC 2.3.1.179). Catalysed by 3-oxoacyl-[acyl-carrier-protein] synthase II: BWR22_00480.
3-Oxostearoyl-[acp] <=> (3R)-3-Hydroxyoctadecanoyl-[acyl-carrier protein]. 3-Oxostearoyl-[acp] + NADPH + H+ <=> (3R)-3-Hydroxyoctadecanoyl-[acyl-carrier protein] + NADP+ (R07763, EC 1.1.1.100). Catalysed by 3-oxoacyl-[acyl-carrier protein] reductase: BWR22_08020, BWR22_13185, BWR22_11830, BWR22_11990, BWR22_07650.
(2E)-Octadecenoyl-[acp] <=> Octadecanoyl-[acyl-carrier protein]. (2E)-Octadecenoyl-[acp] + NADH + H+ <=> Octadecanoyl-[acyl-carrier protein] + NAD+ (R07765, EC 1.3.1.9). Catalysed by enoyl-[acyl-carrier protein] reductase I: BWR22_10065; enoyl-[acyl-carrier protein] reductase II: BWR22_05905.
Octadecanoyl-[acyl-carrier protein] => Oleoyl-[acyl-carrier protein]. Octadecanoyl-[acyl-carrier protein] + 2 Reduced ferredoxin + Oxygen + 2 H+ <=> Oleoyl-[acyl-carrier protein] + 2 Oxidized ferredoxin + 2 H2O (R03370, EC 1.14.19.2). Catalysed by acyl-[acyl-carrier protein] desaturase: BWR22_01400.
Hexadecanoyl-[acp] => Hexadecenoyl-[acyl-carrier protein]. Hexadecanoyl-[acp] + 2 Reduced ferredoxin + Oxygen + 2 H+ <=> Hexadecenoyl-[acyl-carrier protein] + 2 Oxidized ferredoxin + 2 H2O (R08161, EC 1.14.19.2). Catalysed by acyl-[acyl-carrier protein] desaturase: BWR22_01400.
Long-chain fatty acid => Long-chain acyl-CoA. ATP + Long-chain fatty acid + CoA <=> AMP + Diphosphate + Long-chain acyl-CoA (R00390, EC 6.2.1.3). Catalysed by long-chain-fatty-acid---CoA ligase: BWR22_05565.

Other genes on the map
BWR22_00475: acyl carrier protein [K02078]

Modules complete in this genome
beta-Oxidation, acyl-CoA synthesis (M00086)
Fatty acid biosynthesis, initiation (M00082)
Fatty acid biosynthesis, elongation (M00083)
